A KEGG organism pathway
Organism: Treponema brennaborense (Prokaryotes > Bacteria > Spirochaetota > Treponema)
Derived from the reference map by orthology, which does not show that the pathway is active here.

[Reaction sequence 1]
1) D-Glucose 1-phosphate => dTDP-glucose. dTTP + D-Glucose 1-phosphate <=> Diphosphate + dTDP-glucose (R02328, EC 2.7.7.24). Catalysed by glucose-1-phosphate thymidylyltransferase: Trebr_0374.
2) dTDP-glucose => dTDP-4-oxo-6-deoxy-D-glucose. dTDP-glucose <=> dTDP-4-oxo-6-deoxy-D-glucose + H2O (R06513, EC 4.2.1.46). Catalysed by dTDP-glucose 4,6-dehydratase: Trebr_0371.
3) dTDP-4-oxo-6-deoxy-D-glucose <=> dTDP-4-dehydro-beta-L-rhamnose (R06514, EC 5.1.3.13). Catalysed by dTDP-4-dehydrorhamnose 3,5-epimerase: Trebr_0373.
4) dTDP-4-dehydro-beta-L-rhamnose => dTDP-L-rhamnose. dTDP-L-rhamnose + NADP+ <=> dTDP-4-dehydro-beta-L-rhamnose + NADPH + H+ (R02777, EC 1.1.1.133). Catalysed by dTDP-4-dehydrorhamnose reductase: Trebr_0372, Trebr_1802.

[Further reactions]
- D-Glucose 1-phosphate <=> D-Glucose 6-phosphate (R08639, EC 5.4.2.2). Catalysed by phosphoglucomutase: Trebr_1592, Trebr_1942.
- D-Glucose => D-Glucose 6-phosphate. ATP + D-Glucose <=> ADP + D-Glucose 6-phosphate (R00299, EC 2.7.1.1, 2.7.1.2). Catalysed by hexokinase: Trebr_1135; glucokinase: Trebr_2545.

[Compounds on the reference map, across all species]
D-Glucose; D-Glucose 6-phosphate; D-Glucose 1-phosphate; myo-Inositol; Streptomycin; dTDP-4-dehydro-beta-L-rhamnose; 2,4,6/3,5-Pentahydroxycyclohexanone; dTDP-glucose; Streptidine 6-phosphate; Streptomycin 6-phosphate; 1-Amino-1-deoxy-scyllo-inositol; Dihydrostreptomycin 6-phosphate; 1-Amino-1-deoxy-scyllo-inositol 4-phosphate; 1-Guanidino-1-deoxy-scyllo-inositol 4-phosphate; 1D-1-Guanidino-3-amino-1,3-dideoxy-scyllo-inositol; dTDP-L-rhamnose; dTDP-L-dihydrostreptose; 1D-myo-Inositol 3-phosphate; 1-Guanidino-1-deoxy-scyllo-inositol; 1D-1-Guanidino-1-deoxy-3-dehydro-scyllo-inositol; O-(1->4)-alpha-L-Dihydrostreptosyl-streptidine 6-phosphate; NDP-N-methyl-L-glucosamine; N1-Amidinostreptamine 6-phosphate; dTDP-4-oxo-6-deoxy-D-glucose

The pathway described above: Streptomycin biosynthesis - Treponema brennaborense
KEGG pathway tbe00521
Class: Metabolism > Biosynthesis of other secondary metabolites

Streptomycin is an aminocyclitol-aminoglycoside antibiotic produced by Streptomyces griseus. Streptomycin consists of aminocyclitol (streptidine), 6-deoxyhexose (streptose), and N-methyl-L-glucosamine moieties, which are formed by independent biosynthetic pathways. All of the moieties are derived from D-glucose. The streptidine moiety is synthesized via myo-inositol, which is then oxidized at C-1 and transaminated to give scyllo-inosamine. After phosphorylation, the compound is transamidinated by arginine. The same procedure is repeated at the C-3 position. The streptose moiety is made from D-glucose via a dTDP-glucose pathway. The exact biosynthetic route for the N-methyl-L-glucosamine moiety is unknown, though the biosynthetic gene cluster have been proposed.

[Modules complete in this genome]
- dTDP-L-Rha biosynthesis, Glc-1P => dTDP-L-Rha (M00793)

[Drugs]
- Streptomycin (INN)

[Related pathways]
- Polyketide sugar unit biosynthesis; Neomycin, kanamycin and gentamicin biosynthesis
